# Carbapenem biosynthesis - Citrobacter braakii
KEGG pathway cbra00332
Organism: Citrobacter braakii (Prokaryotes > Bacteria > Enterobacteria > Citrobacter)
Derived from the reference map by orthology, which does not show that the pathway is active here.
Class: Metabolism > Biosynthesis of other secondary metabolites

Carbapenems are broad-spectrum beta-lactam antibiotics, which are often considered as the antibiotics of last resort. A naturally occurring carbapenem, thienamycin, was first discovered in Streptomyces cattleya. This diagram shows how a simple carbapenem, carbapenem-3-carboxylate, is synthesized from malonyl-CoA and pyrroline-5-carboxylate. For structurally complex carbapenems, such as thienamycin, olivanic acid, epi-thienamycin and carbapenems of the OA-6129 group, uncertainty remains about the mechanism and timing for the inversion of the C-5 carbapenam bridgehead, the desaturation of the C-2/C-3 bond and the attachment of the C-2 and C-6 side chains.

Reactions:
- L-Glutamate => L-Glutamyl 5-phosphate. ATP + L-Glutamate <=> ADP + L-Glutamyl 5-phosphate (R00239, EC 2.7.2.11). Catalysed by glutamate 5-kinase: A6J81_11900.
- L-Glutamyl 5-phosphate => L-Glutamate 5-semialdehyde. L-Glutamate 5-semialdehyde + Orthophosphate + NADP+ <=> L-Glutamyl 5-phosphate + NADPH + H+ (R03313, EC 1.2.1.41). Catalysed by glutamate-5-semialdehyde dehydrogenase: proA (A6J81_11895).
